Organism: Mesitornis unicolor. Proteins placed by automatic annotation (unreviewed entries).

Sub-pathway: N-formimidoyl-L-glutamate from L-histidine
Step 1 of 3: histidine ammonia-lyase (EC 4.3.1.3). Genes: N332_10834 (A0A091RDT7)
  L-histidine = trans-urocanate + NH4(+) [RHEA:21232]
Step 2 of 3: urocanate hydratase (EC 4.2.1.49). Genes: N332_12835 (A0A091RE50)
  4-imidazolone-5-propanoate = trans-urocanate + H2O [RHEA:13101]
Step 3 of 3: imidazolonepropionase (EC 3.5.2.7). Genes: N332_10835 (A0A091REI5)
  4-imidazolone-5-propanoate + H2O = N-formimidoyl-L-glutamate [RHEA:23660]

Not placed at a step:
Other members. Genes: N332_14432 (A0A091RMV3)

Pathway: L-histidine degradation into L-glutamate (amino-acid degradation) in Mesitornis unicolor.
